EMBL GEMs Paraburkholderia acidipaludis NBRC 101816: Oxidative Phosphorylation
Organism: Paraburkholderia acidipaludis NBRC 101816
24 reactions and 39 genes.
The model file names no subsystems; reactions are grouped by the subsystem or pathway that their identifiers have in BiGG, VMH, KEGG or MetaCyc, so a group may be only a fragment of its pathway.

1. Cytochrome oxidase bd (ubiquinol-8: 2 protons) (CYTBD)
   2 H+ [cytosol] + 0.5 O2 [cytosol] + Ubiquinol-8 [cytosol] → H2O [cytosol] + Ubiquinone-8 [cytosol] + 2 H+ [extracellular space]
   Genes: WP_027795945.1 and WP_027795946.1

2. Cytochrome oxidase bd (ubiquinol-8: 2 protons) (periplasm) (CYTBDpp)
   2 H+ [cytosol] + 0.5 O2 [cytosol] + Ubiquinol-8 [cytosol] → H2O [cytosol] + Ubiquinone-8 [cytosol] + 2 H+ [periplasm]
   Genes: (WP_027795945.1 and WP_027795946.1) or (WP_027796178.1 and WP_027797973.1)

3. Cytochrome oxidase bo3 (ubiquinol-8: 2.5 protons) (CYTBO3)
   2.5 H+ [cytosol] + 0.5 O2 [cytosol] + Ubiquinol-8 [cytosol] → H2O [cytosol] + Ubiquinone-8 [cytosol] + 2.5 H+ [extracellular space]
   Genes: WP_027793941.1 and WP_027797072.1 and WP_027797073.1 and WP_043202053.1

4. Cytochrome oxidase bo3 (ubiquinol-8: 4 protons) (periplasm) (CYTBO3_4pp)
   4 H+ [cytosol] + 0.5 O2 [cytosol] + Ubiquinol-8 [cytosol] → H2O [cytosol] + Ubiquinone-8 [cytosol] + 4 H+ [periplasm]
   Genes: (WP_027793939.1 and WP_027797073.1 and WP_043202053.1 and WP_084168829.1) or (WP_027793941.1 and WP_027797072.1 and WP_027797073.1 and WP_043202053.1) or (WP_027797072.1 and WP_027797073.1 and WP_043202053.1 and WP_084168829.1)

5. Glycerol-3-phosphate dehydrogenase (ubiquinone-8) (G3PD5)
   Glycerol 3-phosphate + Ubiquinone-8 → Dihydroxyacetone phosphate + Ubiquinol-8  (cytosol)
   Genes: WP_027796722.1

6. D-lactate dehydrogenase (LDH_D2)
   D-Lactate + Ubiquinone-8 → Pyruvate + Ubiquinol-8  (cytosol)
   Genes: WP_027795693.1

7. Pyruvate oxidase (POX)
   H2O + Pyruvate + Ubiquinone-8 → Acetate + CO2 + Ubiquinol-8  (cytosol)
   Genes: WP_027794121.1

8. NADH dehydrogenase (ubiquinone-8 ) (NADH5)
   H+ + NADH + Ubiquinone-8 → NAD+ + Ubiquinol-8  (cytosol)
   Genes: WP_027796263.1

9. NADPH Quinone Reductase (Ubiquinone-8) (NADPHQR2)
   H+ + NADPH + Ubiquinone-8 → NADP+ + Ubiquinol-8  (cytosol)
   Genes: WP_027795507.1 or WP_027796650.1

10. NAD transhydrogenase (NADTRHD), EC 1.6.1.3
   NAD+ + NADPH → NADH + NADP+  (cytosol)
   Genes: WP_027795816.1 and WP_027795818.1

11. Nitrate reductase (Ubiquinol-8) (NO3R1)
   2 H+ [cytosol] + Nitrate [cytosol] + Ubiquinol-8 [cytosol] → H2O [cytosol] + Nitrite [cytosol] + Ubiquinone-8 [cytosol] + 2 H+ [extracellular space]
   Genes: WP_027794073.1 and WP_027794075.1 and WP_043201392.1 and WP_043201484.1

12. Nitrite Reductase (NADH) (NTRIR2x), EC 1.7.1.4
   5 H+ + 3 NADH + Nitrite → 2 H2O + 3 NAD+ + Ammonium  (cytosol)
   Genes: WP_027794091.1 and WP_027794092.1

13. Nitrate reductase (Ubiquinol-8) (periplasm) (NO3R1pp)
   2 H+ [cytosol] + Nitrate [cytosol] + Ubiquinol-8 [cytosol] → H2O [cytosol] + Nitrite [cytosol] + Ubiquinone-8 [cytosol] + 2 H+ [periplasm]
   Genes: WP_027794073.1 and WP_027794075.1 and WP_043201392.1 and WP_043201484.1

14. QRr
   H+ + NADPH + Ubiquinone → NADP+ + Ubiquinol  (cytosol)
   Genes: WP_027795474.1

15. NAD(P) transhydrogenase (THD2), EC 1.6.1.1
   NADH [cytosol] + NADP+ [cytosol] + 2 H+ [extracellular space] → 2 H+ [cytosol] + NAD+ [cytosol] + NADPH [cytosol]
   Genes: WP_027795816.1 and WP_027795818.1

16. NAD(P) transhydrogenase (periplasm) (THD2pp), EC 1.6.1.1
   NADH [cytosol] + NADP+ [cytosol] + 2 H+ [periplasm] → 2 H+ [cytosol] + NAD+ [cytosol] + NADPH [cytosol]
   Genes: WP_027795816.1 and WP_027795818.1

17. Thioredoxin reductase (NADPH) (TRDR), EC 1.8.1.9
   H+ + NADPH + Oxidized thioredoxin → NADP+ + Reduced thioredoxin  (cytosol)
   Genes: WP_027794359.1 or WP_027794738.1 or WP_027795002.1 or WP_027795422.1 or WP_027796860.1 or (WP_027795422.1 and WP_027797264.1)

18. CYO1b
   0.5 O2 + 2 Ferrocytochrome c C42H53FeN8O6S2 → H2O + 2 Ferricytochrome c  (cytosol)
   Genes: WP_027795960.1 and WP_027795963.1 and WP_043202601.1 and WP_084168649.1

19. CYO1 KT (CYO1_KT)
   2 H+ [cytosol] + Ubiquinol-8 [cytosol] + 2 Ferricytochrome c [cytosol] → Ubiquinone-8 [cytosol] + 2 H+ [periplasm] + 2 Ferrocytochrome c C42H53FeN8O6S2 [cytosol]
   Genes: WP_027797361.1 and WP_027797362.1 and WP_084168864.1

20. Cytochrome oxidase bd (menaquinol-8: 2 protons) (periplasm) (CYTBD2pp)
   2 H+ [cytosol] + Menaquinol 8 [cytosol] + 0.5 O2 [cytosol] → H2O [cytosol] + Menaquinone 8 [cytosol] + 2 H+ [periplasm]
   Genes: WP_027795945.1 and WP_027795946.1

21. NADH dehydrogenase (menaquinone-8 & 0 protons) (NADH10)
   H+ + Menaquinone 8 + NADH → Menaquinol 8 + NAD+  (cytosol)
   Genes: WP_027793417.1

22. Nitrate reductase (Menaquinol-8) (NO3R2)
   2 H+ [cytosol] + Menaquinol 8 [cytosol] + Nitrate [cytosol] → H2O [cytosol] + Menaquinone 8 [cytosol] + Nitrite [cytosol] + 2 H+ [extracellular space]
   Genes: WP_027794073.1 and WP_027794075.1 and WP_043201392.1 and WP_043201484.1

23. NADPH Quinone Reductase (Menaquinone-8) (NADPHQR3)
   H+ + Menaquinone 8 + NADPH → Menaquinol 8 + NADP+  (cytosol)
   Genes: WP_027793417.1

24. Nitrate reductase (Menaquinol-8) (periplasm) (NO3R2pp)
   2 H+ [cytosol] + Menaquinol 8 [cytosol] + Nitrate [cytosol] → H2O [cytosol] + Menaquinone 8 [cytosol] + Nitrite [cytosol] + 2 H+ [periplasm]
   Genes: WP_027794073.1 and WP_027794075.1 and WP_043201392.1 and WP_043201484.1